EMBL GEMs Novosphingobium pentaromativorans US6 1: Fatty acid activation
Organism: Novosphingobium pentaromativorans US6 1
4 reactions and 6 genes.
The model file names no subsystems; reactions are grouped by the subsystem or pathway that their identifiers have in BiGG, VMH, KEGG or MetaCyc, so a group may be only a fragment of its pathway.

1. Fatty acid  CoA ligase  hexadecanoate (FACOAL160), EC 6.2.1.3
   ATP + CoA + Hexadecanoate (n-C16:0) → AMP + Palmitoyl-CoA (n-C16:0CoA) + Diphosphate  (cytosol)
   Genes: WP_007011728.1 or WP_007012548.1 or WP_007012988.1 or WP_007013648.1 or WP_007014431.1 or WP_038576119.1

2. Fatty acid  CoA ligase  hexadecenoate (FACOAL161)
   ATP + CoA + Hexadecenoate (n-C16:1) → AMP + Hexadecenoyl-CoA (n-C16:1CoA) + Diphosphate  (cytosol)
   Genes: WP_007012988.1 or WP_007013648.1 or WP_038576119.1

3. Fatty acid  CoA ligase  octadecenoate (FACOAL181)
   ATP + CoA + Octadecenoate (n-C18:1) → AMP + Octadecenoyl-CoA (n-C18:1CoA) + Diphosphate  (cytosol)
   Genes: WP_007012988.1 or WP_007013648.1 or WP_038576119.1

4. Fatty-acid--CoA ligase (octanoate) (FACOAL80), EC 6.2.1.3
   ATP + CoA + Octanoate (n-C8:0) → AMP + Octanoyl-CoA (n-C8:0CoA) + Diphosphate  (cytosol)
   Genes: WP_007011728.1

Genes: WP_007011728.1, WP_007012548.1, WP_007012988.1, WP_007013648.1, WP_007014431.1, WP_038576119.1